DNA replication in Aurantiacibacter marinus

Class: Genetic information processing. Proteins placed by automatic annotation (unreviewed entries).

Member: ribonucleoside-diphosphate reductase (EC 1.17.4.1). Genes: AAV99_02945 (A0A0H0XPL1), AAV99_02975 (A0A0H0XRI0)
  a 2'-deoxyribonucleoside 5'-diphosphate + [thioredoxin]-disulfide + H2O = a ribonucleoside 5'-diphosphate + [thioredoxin]-dithiol [RHEA:23252]
